Organism: Acidithiobacillus ferridurans. Proteins placed by automatic annotation (unreviewed entries).

Sub-pathway: IMP from 5-formamido-1-(5-phospho-D-ribosyl)imidazole-4-carboxamide
Step 1 of 1: IMP cyclohydrolase (EC 3.5.4.10); phosphoribosylaminoimidazolecarboxamide formyltransferase (EC 2.1.2.3). Genes: purH (AFERRID_03700, A0A2Z6IEU5)
  IMP + H2O = 5-formamido-1-(5-phospho-D-ribosyl)imidazole-4-carboxamide [RHEA:18445]
  (6R)-10-formyltetrahydrofolate + 5-amino-1-(5-phospho-beta-D-ribosyl)imidazole-4-carboxamide = 5-formamido-1-(5-phospho-D-ribosyl)imidazole-4-carboxamide + (6S)-5,6,7,8-tetrahydrofolate [RHEA:22192]

Sub-pathway: N(1)-(5-phospho-D-ribosyl)glycinamide from 5-phospho-alpha-D-ribose 1-diphosphate
Step 1 of 2: amidophosphoribosyltransferase (EC 2.4.2.14). Genes: purF (AFERRID_02110, A0A2Z6IJR1)
  5-phospho-beta-D-ribosylamine + L-glutamate + diphosphate = 5-phospho-alpha-D-ribose 1-diphosphate + L-glutamine + H2O [RHEA:14905]
Step 2 of 2: phosphoribosylamine--glycine ligase (EC 6.3.4.13). Genes: purD (AFERRID_03710, A0A2Z6IK41)
  5-phospho-beta-D-ribosylamine + glycine + ATP = N(1)-(5-phospho-beta-D-ribosyl)glycinamide + ADP + phosphate + H(+) [RHEA:17453]

Sub-pathway: N(2)-formyl-N(1)-(5-phospho-D-ribosyl)glycinamide from N(1)-(5-phospho-D-ribosyl)glycinamide (10-formyl THF route)
Step 1 of 1: phosphoribosylglycinamide formyltransferase 1 (EC 2.1.2.2). Genes: purN (AFERRID_28650, A0A2Z6INA8)
  N(1)-(5-phospho-beta-D-ribosyl)glycinamide + (6R)-10-formyltetrahydrofolate = N(2)-formyl-N(1)-(5-phospho-beta-D-ribosyl)glycinamide + (6S)-5,6,7,8-tetrahydrofolate + H(+) [RHEA:15053]

Sub-pathway: N(2)-formyl-N(1)-(5-phospho-D-ribosyl)glycinamide from N(1)-(5-phospho-D-ribosyl)glycinamide (formate route)
Step 1 of 1: phosphoribosylglycinamide formyltransferase 2 (EC 6.3.1.21). Genes: purT (AFERRID_30100, A0A2Z6IME0)
  N(1)-(5-phospho-beta-D-ribosyl)glycinamide + formate + ATP = N(2)-formyl-N(1)-(5-phospho-beta-D-ribosyl)glycinamide + ADP + phosphate + H(+) [RHEA:24829]

Sub-pathway: 5-amino-1-(5-phospho-D-ribosyl)imidazole from N(2)-formyl-N(1)-(5-phospho-D-ribosyl)glycinamide
Step 1 of 2: phosphoribosylformylglycinamidine synthase (EC 6.3.5.3). Genes: purL (AFERRID_04260, A0A2Z6IEZ9)
  N(2)-formyl-N(1)-(5-phospho-beta-D-ribosyl)glycinamide + L-glutamine + ATP + H2O = 2-formamido-N(1)-(5-O-phospho-beta-D-ribosyl)acetamidine + L-glutamate + ADP + phosphate + H(+) [RHEA:17129]
Step 2 of 2: phosphoribosylformylglycinamidine cyclo-ligase (EC 6.3.3.1). Genes: purM (AFERRID_28660, A0A2Z6ILT1)
  2-formamido-N(1)-(5-O-phospho-beta-D-ribosyl)acetamidine + ATP = 5-amino-1-(5-phospho-beta-D-ribosyl)imidazole + ADP + phosphate + H(+) [RHEA:23032]

Sub-pathway: 5-amino-1-(5-phospho-D-ribosyl)imidazole-4-carboxylate from 5-amino-1-(5-phospho-D-ribosyl)imidazole (N5-CAIR route)
Step 1 of 2: 5-(carboxyamino)imidazole ribonucleotide synthase (EC 6.3.4.18). Genes: purK (AFERRID_11320, A0A2Z6IJX1)
  5-amino-1-(5-phospho-beta-D-ribosyl)imidazole + hydrogencarbonate + ATP = 5-carboxyamino-1-(5-phospho-D-ribosyl)imidazole + ADP + phosphate + 2 H(+) [RHEA:19317]
Step 2 of 2: 5-(carboxyamino)imidazole ribonucleotide mutase (EC 5.4.99.18). Genes: purE (AFERRID_11330, A0A2Z6ILL4)
  5-carboxyamino-1-(5-phospho-D-ribosyl)imidazole + H(+) = 5-amino-1-(5-phospho-D-ribosyl)imidazole-4-carboxylate [RHEA:13193]

Sub-pathway: 5-amino-1-(5-phospho-D-ribosyl)imidazole-4-carboxamide from 5-amino-1-(5-phospho-D-ribosyl)imidazole-4-carboxylate
Step 1 of 2: phosphoribosylaminoimidazolesuccinocarboxamide synthase (EC 6.3.2.6). Genes: purC (AFERRID_04270, A0A2Z6IFZ9)
  5-amino-1-(5-phospho-D-ribosyl)imidazole-4-carboxylate + L-aspartate + ATP = (2S)-2-[5-amino-1-(5-phospho-beta-D-ribosyl)imidazole-4-carboxamido]succinate + ADP + phosphate + 2 H(+) [RHEA:22628]
Step 2 of 2: adenylosuccinate lyase (EC 4.3.2.2). Genes: AFERRID_04280 (A0A2Z6IF03)
  N(6)-(1,2-dicarboxyethyl)-AMP = fumarate + AMP [RHEA:16853]
  (2S)-2-[5-amino-1-(5-phospho-beta-D-ribosyl)imidazole-4-carboxamido]succinate = 5-amino-1-(5-phospho-beta-D-ribosyl)imidazole-4-carboxamide + fumarate [RHEA:23920]

Pathway: IMP biosynthesis via de novo pathway (purine metabolism) in Acidithiobacillus ferridurans.
